Chromatin organisation > chromatin structure
Eragrostis curvula, MapMan bin assignment (PLAZA 5.0)

Identifier: 12.1
Parent bin: Chromatin organisation
Child terms with annotated genes: Chromatin organisation > chromatin structure > DNA wrapping (72); Chromatin organisation > chromatin structure > DNA bridging (5); Chromatin organisation > chromatin structure > DNA bending (7); Chromatin organisation > chromatin structure > structure modulation (3)

Chromatin organisation > chromatin structure > DNA wrapping (72):
EJB05_01334, EJB05_04423, EJB05_04571, EJB05_04827, EJB05_06334, EJB05_06697, EJB05_07028, EJB05_07102, EJB05_07107, EJB05_07115, EJB05_07928, EJB05_08236, EJB05_12090, EJB05_12092, EJB05_12112, EJB05_12113, EJB05_18334, EJB05_18671, EJB05_19537, EJB05_19701, EJB05_21151, EJB05_21163, EJB05_22733, EJB05_22734, EJB05_22735,
EJB05_24038, EJB05_24052, EJB05_26785, EJB05_26917, EJB05_26918, EJB05_26919, EJB05_26920, EJB05_26921, EJB05_26923, EJB05_27570, EJB05_27597, EJB05_31474, EJB05_31485, EJB05_31486, EJB05_31830, EJB05_32943, EJB05_32945, EJB05_34221, EJB05_34235, EJB05_34241, EJB05_34243, EJB05_34244, EJB05_34252, EJB05_35699, EJB05_35751,
EJB05_35882, EJB05_40855, EJB05_42060, EJB05_43135, EJB05_46106, EJB05_46109, EJB05_48578, EJB05_50273, EJB05_50718, EJB05_51200, EJB05_52192, EJB05_52783, EJB05_55285, EJB05_56120, EJB05_56180, EJB05_56181, EJB05_56512, EJB05_56514, EJB05_56869, EJB05_57376, EJB05_57377, EJB05_57511

Chromatin organisation > chromatin structure > DNA bridging (5):
EJB05_57444, EJB05_54921, EJB05_39619, EJB05_15493, EJB05_04013

Chromatin organisation > chromatin structure > DNA bending (7):
EJB05_52036, EJB05_43862, EJB05_19460, EJB05_25130, EJB05_40906, EJB05_25143, EJB05_17522

Chromatin organisation > chromatin structure > structure modulation (3):
EJB05_05761, EJB05_06120, EJB05_16415
